Organism: Deinococcus peraridilitoris DSM 19664. Proteins placed by automatic annotation (unreviewed entries).

Member: trehalose-phosphatase (EC 3.1.3.12). Genes: Deipe_0606 (K9ZXA5)
  alpha,alpha-trehalose 6-phosphate + H2O = alpha,alpha-trehalose + phosphate [RHEA:23420]
Other members. Genes: Deipe_3589 (L0A553)

Pathway: trehalose biosynthesis (glycan biosynthesis) in Deinococcus peraridilitoris DSM 19664.
